Pentose phosphate pathway in Flaviramulus ichthyoenteri Th78
Subsystem of EMBL GEMs Flaviramulus ichthyoenteri Th78, a genome-scale metabolic model of Flaviramulus ichthyoenteri Th78. It holds 11 reactions and 12 genes.
The model file names no subsystems; reactions are grouped by the subsystem or pathway that their identifiers have in BiGG, VMH, KEGG or MetaCyc, so a group may be only a fragment of its pathway.

1. 2-dehydro-3-deoxy-phosphogluconate aldolase (EDA), EC 4.1.2.55
   2-Dehydro-3-deoxy-D-gluconate 6-phosphate -> Glyceraldehyde 3-phosphate + Pyruvate  (cytosol)
   Genes: WP_034043084.1

2. Transaldolase (TALA), EC 2.2.1.2
   Glyceraldehyde 3-phosphate + Sedoheptulose 7-phosphate <-> D-Erythrose 4-phosphate + D-Fructose 6-phosphate  (cytosol)
   Genes: WP_034045191.1

3. Sedoheptulose 1,7-bisphosphate D-glyceraldehyde-3-phosphate-lyase (FBA3), EC 4.1.2.13
   Sedoheptulose 1,7-bisphosphate <-> Dihydroxyacetone phosphate + D-Erythrose 4-phosphate  (cytosol)
   Genes: WP_034041345.1 or WP_034045981.1

4. Transketolase (TKT2), EC 2.2.1.1
   D-Erythrose 4-phosphate + D-Xylulose 5-phosphate <-> D-Fructose 6-phosphate + Glyceraldehyde 3-phosphate  (cytosol)
   Genes: WP_034040748.1 and WP_034040751.1

5. Transketolase (TKT1), EC 2.2.1.1
   Alpha-D-Ribose 5-phosphate + D-Xylulose 5-phosphate <-> Glyceraldehyde 3-phosphate + Sedoheptulose 7-phosphate  (cytosol)
   Genes: WP_034040748.1 and WP_034040751.1

6. Phosphofructokinase (s7p) (PFK_3), EC 2.7.1.11
   ATP + Sedoheptulose 7-phosphate -> ADP + H+ + Sedoheptulose 1,7-bisphosphate  (cytosol)
   Genes: WP_034044634.1

7. Glucose 6-phosphate dehydrogenase (G6PDH2r), EC 1.1.1.49
   D-Glucose 6-phosphate + NADP+ <-> 6-phospho-D-glucono-1,5-lactone + H+ + NADPH  (cytosol)

8. 6-phosphogluconolactonase (PGL), EC 3.1.1.31
   6-phospho-D-glucono-1,5-lactone + H2O -> 6-Phospho-D-gluconate + H+  (cytosol)
   Genes: WP_034041843.1 or WP_034044688.1

9. Phosphogluconate dehydrogenase (GND), EC 1.1.1.44
   6-Phospho-D-gluconate + NADP+ -> CO2 + NADPH + D-Ribulose 5-phosphate  (cytosol)
   Genes: WP_034040868.1

10. Ribulose 5-phosphate 3-epimerase (RPE), EC 5.1.3.1
   D-Ribulose 5-phosphate <-> D-Xylulose 5-phosphate  (cytosol)
   Genes: WP_034041380.1

11. Ribose-5-phosphate isomerase (RPI), EC 5.3.1.6
   Alpha-D-Ribose 5-phosphate <-> D-Ribulose 5-phosphate  (cytosol)
   Genes: WP_034042424.1

Genes: WP_034043084.1, WP_034041345.1, WP_034045981.1, WP_034040868.1, WP_034044634.1, WP_034041843.1, WP_034044688.1, WP_034041380.1, WP_034042424.1, WP_034045191.1, WP_034040748.1, WP_034040751.1